A KEGG organism pathway
Organism: Owariibacterium komagatae (Prokaryotes > Bacteria > Clostridia > Owariibacterium)
Projected from a reference pathway through KEGG orthologs, so not all of it need apply to this organism.
Only part of this genome's gene assignments is listed here.

Reactions
  2-Phosphoglycolate => Glycolate. 2-Phosphoglycolate + H2O <=> Glycolate + Orthophosphate (R01334, EC 3.1.3.18). Catalysed by phosphoglycolate phosphatase: Ruko_20250.
  Glyoxylate + L-Glutamate => 2-Oxoglutarate + Glycine. Glycine + 2-Oxoglutarate <=> Glyoxylate + L-Glutamate (R00372, EC 2.6.1.-). Catalysed by 2-aminoadipate transaminase: Ruko_33570.
  Glyoxylate => Glycine. L-Alanine + Glyoxylate <=> Pyruvate + Glycine (R00369, EC 2.6.1.-). Catalysed by 2-aminoadipate transaminase: Ruko_33570.
  Glycine => L-Serine. 5,10-Methylenetetrahydrofolate + Glycine + H2O <=> Tetrahydrofolate + L-Serine (R00945, EC 2.1.2.1). Catalysed by glycine hydroxymethyltransferase: glyA (Ruko_10310).
  Acetyl-CoA + Oxaloacetate <=> Citrate. Citrate + CoA <=> Acetyl-CoA + H2O + Oxaloacetate (R00351, EC 2.3.3.5). Catalysed by 2-methylcitrate synthase: Ruko_33200.
  L-Glutamine + 2-Oxoglutarate => L-Glutamate. 2 L-Glutamate + 2 Oxidized ferredoxin <=> L-Glutamine + 2-Oxoglutarate + 2 Reduced ferredoxin + 2 H+ (R00021, EC 1.4.7.1). Catalysed by glutamate synthase (ferredoxin): gltB (Ruko_07780).
  D-Glycerate <=> 2-Hydroxy-3-oxopropanoate. D-Glycerate + NAD+ <=> 2-Hydroxy-3-oxopropanoate + NADH + H+ (R01745, EC 1.1.1.60). Catalysed by 2-hydroxy-3-oxopropionate reductase: garR (Ruko_32940).
  D-Glycerate <=> 2-Hydroxy-3-oxopropanoate. D-Glycerate + NADP+ <=> 2-Hydroxy-3-oxopropanoate + NADPH + H+ (R01747, EC 1.1.1.60). Catalysed by 2-hydroxy-3-oxopropionate reductase: garR.
  Ethylene glycol <=> Glycolaldehyde. Ethylene glycol + NAD+ <=> Glycolaldehyde + NADH + H+ (R01781, EC 1.1.1.77). Catalysed by lactaldehyde reductase: fucO_2 (Ruko_23800).

Name of this pathway: Glyoxylate and dicarboxylate metabolism - Owariibacterium komagatae
KEGG pathway oko00630
Class: Metabolism > Carbohydrate metabolism
